Molybdopterin biosynthesis in Piliocolobus tephrosceles

Class: Cofactor biosynthesis. Proteins placed by automatic annotation (unreviewed entries).

Member: molybdopterin synthase (EC 2.8.1.12). Genes: MOCS2 (A0A8C9HN08)
  2 [molybdopterin-synthase sulfur-carrier protein]-C-terminal-Gly-aminoethanethioate + cyclic pyranopterin phosphate + H2O = molybdopterin + 2 [molybdopterin-synthase sulfur-carrier protein]-C-terminal Gly-Gly + 2 H(+) [RHEA:26333]
Member: molybdopterin molybdotransferase (EC 2.10.1.1); molybdopterin adenylyltransferase (EC 2.7.7.75). Genes: GPHN (A0A8C9IT22)
  adenylyl-molybdopterin + molybdate = Mo-molybdopterin + AMP + H(+) [RHEA:35047]
  molybdopterin + ATP + H(+) = adenylyl-molybdopterin + diphosphate [RHEA:31331]
Member: molybdopterin-synthase adenylyltransferase (EC 2.7.7.80); molybdopterin synthase sulfurtransferase (EC 2.8.1.11). Genes: MOCS3 (A0A8C9GWJ8)
  [molybdopterin-synthase sulfur-carrier protein]-C-terminal Gly-Gly + ATP + H(+) = [molybdopterin-synthase sulfur-carrier protein]-C-terminal Gly-Gly-AMP + diphosphate [RHEA:43616]
  [molybdopterin-synthase sulfur-carrier protein]-C-terminal Gly-Gly-AMP + S-sulfanyl-L-cysteinyl-[cysteine desulfurase] + AH2 = [molybdopterin-synthase sulfur-carrier protein]-C-terminal-Gly-aminoethanethioate + L-cysteinyl-[cysteine desulfurase] + A + AMP + 2 H(+) [RHEA:48612]
Member: cyclic pyranopterin monophosphate synthase (EC 4.6.1.17); GTP 3',8-cyclase (EC 4.1.99.22). Genes: MOCS1 (A0A8C9IIJ4)
  (8S)-3',8-cyclo-7,8-dihydroguanosine 5'-triphosphate = cyclic pyranopterin phosphate + diphosphate [RHEA:49580]
  GTP + AH2 + S-adenosyl-L-methionine = (8S)-3',8-cyclo-7,8-dihydroguanosine 5'-triphosphate + 5'-deoxyadenosine + L-methionine + A + H(+) [RHEA:49576]
Other members. Genes: MOCS2 (A0A8C9GBP8), GPHN (A0A8C9IS33)
